# Clostridium perfringens D FU17

Carbohydrate-active enzymes of this genome, by CAZy family (locus or protein name [GenBank protein]).
Taxonomy ID: 107819
Lineage: cellular organisms; Bacteria; Bacillati; Bacillota; Clostridia; Eubacteriales; Clostridiaceae; Clostridium; Clostridium perfringens
Glycoside Hydrolases (GH) in 66 proteins; GlycosylTransferases (GT) in 29 proteins; Carbohydrate Esterases (CE) in 9 proteins; Carbohydrate-Binding Modules (CBM) in 30 proteins

GH1 (1): PL325_13860 [WEV15712.1]
GH2 (5): PL325_04725 [WEV16897.1]; PL325_08035 (fragment) [WEV17484.1]; PL325_01030 (UidA) [WEV16238.1]; PL325_04440 [WEV16844.1]; PL325_08030 (fragment) [WEV14699.1]
GH3 (2): PL325_01685 [WEV16350.1]; PL325_01065 [WEV16245.1]
GH4 (1): PL325_01305 [WEV16287.1]
GH13 (2): PL325_02530 [WEV16499.1]; PL325_09985 (fragment) [WEV15050.1]
GH16 (2): PL325_02255 [WEV16448.1]; PL325_05935 [WEV17131.1]
GH20 (2): PL325_05855 [WEV17115.1]; PL325_06700 [WEV17273.1]
GH23 (1): PL325_12065 [WEV15415.1]
GH25 (3): PL325_08295 [WEV14745.1]; PL325_02290 [WEV16455.1]; PL325_08540 [WEV14786.1]
GH29+CBMnc (2): PL325_03835 [WEV16737.1]; PL325_11465 [WEV15313.1]
GH31 (4): PL325_14075 [WEV15745.1]; PL325_12495 [WEV15488.1]; PL325_04810 (fragment) [WEV16913.1]; PL325_04815 (fragment) [WEV16914.1]
GH32 (1): PL325_09695 [WEV14997.1]
GH33 (1): PL325_05215 (NanH) [WEV16992.1]
GH36 (2): PL325_02250 [WEV16447.1]; PL325_02960 [WEV16581.1]
GH38 (3): PL325_04840 [WEV16918.1]; PL325_12515 [WEV15491.1]; PL325_09115 [WEV14888.1]
GH42 (1): PL325_01140 [WEV16260.1]
GH65 (1): PL325_05925 [WEV17129.1]
GH73 (3): PL325_16115 [WEV17549.1]; PL325_03550 [WEV16686.1]; PL325_07845 [WEV14663.1]
GH77 (1): PL325_14070 (MalQ) [WEV15744.1]
GH84+CBM32 (3): PL325_07865 (NagJ) [WEV14667.1]; PL325_08070 (NagK) [WEV14706.1]; PL325_09650 [WEV14989.1]
GH84+CBM32+CBM32 (1): PL325_04980 (fragment) [WEV16945.1]
GH85+CBM32 (2): PL325_01840 (fragment) [WEV16374.1]; PL325_04665 [WEV16886.1]
GH95 (1): PL325_11460 [WEV15312.1]
GH101 (2): PL325_07870 (fragment) [WEV14668.1]; PL325_04000 (fragment) [WEV17472.1]
GH112 (1): PL325_03260 (GnpA) [WEV16634.1]
GH123 (2): PL325_08020 (fragment) [WEV14697.1]; PL325_08025 (fragment) [WEV14698.1]
GH125 (1): PL325_02565 [WEV16505.1]
GH126 (1): PL325_12060 [WEV15414.1]
GH190 (1): PL325_15275 [WEV15951.1]
GHnc (3): PL325_00315 [WEV16131.1]; PL325_06050 [WEV17477.1]; PL325_09265 [WEV14915.1]
GT2 (9): PL325_03535 [WEV16683.1]; PL325_02815 [WEV16554.1]; PL325_02900 [WEV16570.1]; PL325_02355 (fragment) [WEV16467.1]; PL325_04130 [WEV16787.1]; PL325_02915 [WEV16573.1]; PL325_03505 [WEV16677.1]; PL325_02905 [WEV16571.1]; PL325_02360 (fragment) [WEV16468.1]
GT4 (7): PL325_02890 [WEV16568.1]; PL325_02805 [WEV16552.1]; PL325_02830 [WEV16557.1]; PL325_13290 [WEV15626.1]; PL325_02825 [WEV16556.1]; PL325_02810 [WEV16553.1]; PL325_07480 (PelF) [WEV17410.1]
GT26 (2): PL325_11435 [WEV15307.1]; PL325_02885 [WEV16567.1]
GT28 (3): PL325_13205 [WEV15611.1]; PL325_04105 [WEV16782.1]; PL325_12430 [WEV15478.1]
GT35 (2): PL325_14065 [WEV15743.1]; PL325_00555 [WEV16165.1]
GT51 (1): PL325_11905 [WEV15386.1]
GT119 (1): PL325_12815 (RodA) [WEV15546.1]
GT122 (1): PL325_02820 [WEV16555.1]
GTnc (3): PL325_01750 [WEV16359.1]; PL325_01740 [WEV16357.1]; PL325_11430 [WEV15306.1]
CE4 (7): PL325_09420 [WEV14946.1]; PL325_09565 [WEV14974.1]; PL325_10105 [WEV15074.1]; PL325_04710 [WEV16894.1]; PL325_11650 (PdaB) [WEV15340.1]; PL325_11420 (PdaA) [WEV15304.1]; PL325_09790 (fragment) [WEV17489.1]
CE7 (1): PL325_10035 [WEV15060.1]
CE9 (1): PL325_13025 (NagA) [WEV15584.1]
CBM13 (1): PL325_16190 (fragment) [WEV17563.1]
CBM32 (1): PL325_04890 [WEV16927.1]
CBM32+CBM32 (1): PL325_08085 (fragment) [WEV14709.1]
CBM32+CBM32+CBM32 (1): PL325_04895 (fragment) [WEV16928.1]
CBM32+CBM32+CBM32+CBM51+CBM51+CBM51 (1): PL325_05720 [WEV17088.1]
CBM32+CBM32+GH20+CBM32 (1): PL325_08840 [WEV14841.1]
CBM32+GH36+CBM32 (1): PL325_08015 [WEV14696.1]
CBM34+GH13 (2): PL325_04610 [WEV16875.1]; PL325_00560 (fragment) [WEV16166.1]
CBM40 (1): PL325_09570 [WEV14975.1]
CBM40+GH33 (1): PL325_04160 (NanI) [WEV16793.1]
CBM41+CBM48+GH13+CBM41+GH13 (1): PL325_05780 (PulA) [WEV17100.1]
CBM48+GH13 (3): PL325_09990 (fragment) [WEV15051.1]; PL325_09995 (GlgB) [WEV15052.1]; PL325_09800 (PulA) [WEV15016.1]
CBM50 (1): PL325_13250 [WEV15620.1]
CBM51 (1): PL325_11455 (fragment) [WEV15311.1]
CBM51+CBM51 (1): PL325_08080 (fragment) [WEV14708.1]
CBMnc (1): PL325_03990 [WEV16762.1]
CBMnc+GH101 (1): PL325_03995 (fragment) [WEV16763.1]